GMP biosynthesis in Actinomadura kijaniata

Class: Purine metabolism. Proteins placed by automatic annotation (unreviewed entries).

Sub-pathway: GMP from XMP (L-Gln route)
Step 1 of 1: GMP synthase (glutamine-hydrolyzing) (EC 6.3.5.2). Genes: guaA (HNR61_006117, A0A7W3QPA1)
  XMP + L-glutamine + ATP + H2O = GMP + L-glutamate + AMP + diphosphate + 2 H(+) [RHEA:11680]
